One subsystem of EMBL GEMs Streptomyces fulvoviolaceus NRRL B 2870, a genome-scale metabolic model of Streptomyces fulvoviolaceus NRRL B 2870: 3 reactions and 8 genes.
The model file names no subsystems; reactions are grouped by the subsystem or pathway that their identifiers have in BiGG, VMH, KEGG or MetaCyc, so a group may be only a fragment of its pathway.

1. Acetyl-CoA synthase (propionate), EC 6.2.1.17
   ATP + CoA + Propionate (n-C3:0) → AMP + Propanoyl-CoA + Diphosphate  (cytosol)
   Genes: WP_030599815.1 or WP_030614593.1 or WP_030621440.1

2. Propionyl-CoA carboxylase, EC 6.4.1.3
   ATP + Bicarbonate + Propanoyl-CoA → ADP + H+ + (S)-Methylmalonyl-CoA + Phosphate  (cytosol)
   Genes: (WP_030595583.1 and WP_030595586.1) or (WP_030595583.1 and WP_030601101.1) or (WP_030595586.1 and WP_030609558.1)

3. (S)-Methylmalonate semialdehyde:NAD+ oxidoreductase (CoA-propanoylating), EC 1.2.1.27
   CoA + NAD+ + (S)-Methylmalonate semialdehyde → CO2 + NADH + Propanoyl-CoA  (cytosol)
   Genes: WP_030604648.1

Genes: WP_030599815.1, WP_030614593.1, WP_030621440.1, WP_030604648.1, WP_030595583.1, WP_030595586.1, WP_030601101.1, WP_030609558.1

Subsystem: Propanoate metabolism